DNA replication - Allobrachymonas wangyanguii
KEGG pathway bwn03030
Organism: Allobrachymonas wangyanguii (Prokaryotes > Bacteria > Betaproteobacteria > Allobrachymonas)
Derived from the reference map by orthology, which does not show that the pathway is active here.
Only part of this genome's gene assignments is listed here.
Class: Genetic Information Processing > Replication and repair

A complex network of interacting proteins and enzymes is required for DNA replication. Generally, DNA replication follows a multistep enzymatic pathway. At the DNA replication fork, a DNA helicase (DnaB or MCM complex) precedes the DNA synthetic machinery and unwinds the duplex parental DNA in cooperation with the SSB or RPA. On the leading strand, replication occurs continuously in a 5 to 3 direction, whereas on the lagging strand, DNA replication occurs discontinuously by synthesis and joining of short Okazaki fragments. In prokaryotes, the leading strand replication apparatus consists of a DNA polymerase (pol III core), a sliding clamp (beta), and a clamp loader (gamma delta complex). The DNA primase (DnaG) is needed to form RNA primers. Normally, during replication of the lagging-strand DNA template, an RNA primer is removed either by an RNase H or by the 5 to 3 exonuclease activity of DNA pol I, and the DNA ligase joins the Okazaki fragments. In eukaryotes, three DNA polymerases (alpha, delta, and epsilon) have been identified. DNA primase forms a permanent complex with DNA polymerase alpha. PCNA and RFC function as a clamp and a clamp loader. FEN 1 and RNase H1 remove the RNA from the Okazaki fragments and DNA ligase I joins the DNA.

Genes:
* ligA (ACI3EV_07000): DNA ligase (NAD+) [K01972; EC 6.5.1.2]
* dnaB (ACI3EV_04880): replicative DNA helicase [K02314; EC 5.6.2.3]
* dnaG (ACI3EV_07495): DNA primase [K02316; EC 2.7.7.101]
* polA (ACI3EV_06720): DNA polymerase I [K02335; EC 2.7.7.7]
* dnaE (ACI3EV_03490): DNA polymerase III subunit alpha [K02337; EC 2.7.7.7]
* dnaN (ACI3EV_11015): DNA polymerase III subunit beta [K02338; EC 2.7.7.7]
* ACI3EV_07045: DNA polymerase III subunit chi [K02339; EC 2.7.7.7]
* holB (ACI3EV_06795): DNA polymerase III subunit delta' [K02341; EC 2.7.7.7]
* dnaX (ACI3EV_07705): DNA polymerase III subunit gamma/tau [K02343; EC 2.7.7.7]
* ssb (ACI3EV_00045): single-strand DNA-binding protein [K03111]
* rnhA (ACI3EV_05320): ribonuclease HI [K03469; EC 3.1.26.4]
* rnhB (ACI3EV_07785): ribonuclease HII [K03470; EC 3.1.26.4]
